Cell cycle organisation > DNA replication > initiation > GINS DNA replication fork maintenance complex > component SLD5
Trifolium pratense, MapMan bin assignment (PLAZA 5.0)

Identifier: 13.2.2.5.4
Parent bin: Cell cycle organisation > DNA replication > initiation > GINS DNA replication fork maintenance complex

Genes assigned to this bin (1):
- TPR.G27119
